Pyridoxine 5'-phosphate biosynthesis in Arthrobacter glacialis

Class: Cofactor biosynthesis. Proteins placed by automatic annotation (unreviewed entries).

Sub-pathway: pyridoxine 5'-phosphate from D-erythrose 4-phosphate
Step 3 of 5: phosphoserine transaminase (EC 2.6.1.52). Genes: serC (CVS27_12575, A0A2S3ZVT5)
  O-phospho-L-serine + 2-oxoglutarate = 3-phosphooxypyruvate + L-glutamate [RHEA:14329]
  4-(phosphooxy)-L-threonine + 2-oxoglutarate = (R)-3-hydroxy-2-oxo-4-phosphooxybutanoate + L-glutamate [RHEA:16573]
